Tryptophan metabolism - Psychrobacter sp. DAB_AL43B
KEGG pathway psyc00380
Organism: Psychrobacter sp. DAB_AL43B (Prokaryotes > Bacteria > other Gammaproteobacteria > Psychrobacter)
Genes are placed on KEGG's reference pathway by orthology. The organism may not use every step.
Class: Metabolism > Amino acid metabolism

Reactions
3-Hydroxyanthranilate => Cinnavalininate. 2 3-Hydroxyanthranilate + 4 Oxygen <=> Cinnavalininate + 2 Superoxide + 2 Hydrogen peroxide + 2 H+ (R02670, EC 1.11.1.6). Catalysed by catalase: katE (DABAL43B_0661), katA (DABAL43B_2295).
Indole-3-acetaldehyde => Indole-3-acetate. Indole-3-acetaldehyde + NAD+ + H2O <=> Indole-3-acetate + NADH + H+ (R02678, EC 1.2.1.3). Catalysed by aldehyde dehydrogenase (NAD+): pchA (DABAL43B_1207).
(Indol-3-yl)acetamide => Indole-3-acetate. (Indol-3-yl)acetamide + H2O <=> Indole-3-acetate + Ammonia (R03096, EC 3.5.1.4). Catalysed by amidase: nylA (DABAL43B_0498).
3-Hydroxykynurenamine => 4,8-Dihydroxyquinoline. 3-Hydroxykynurenamine + Oxygen <=> 4,8-Dihydroxyquinoline + Ammonia + Hydrogen peroxide (R04907, EC 1.4.3.4). Catalysed by monoamine oxidase: DABAL43B_1538, DABAL43B_1710.
2-Oxoadipate => Glutaryl-CoA. 2-Oxoadipate + CoA + NAD+ <=> Glutaryl-CoA + CO2 + NADH + H+ (R01933, EC 1.2.1.-). Catalysed by dihydrolipoyl dehydrogenase: lpd (DABAL43B_0124), DABAL43B_0930; 2-oxoglutarate dehydrogenase E2 component (dihydrolipoamide succinyltransferase): sucB (DABAL43B_0123).
Glutaryl-CoA => Crotonoyl-CoA. Glutaryl-CoA + Electron-transferring flavoprotein <=> Crotonoyl-CoA + Reduced electron-transferring flavoprotein + CO2 (R02488, EC 1.3.8.6). Catalysed by glutaryl-CoA dehydrogenase: gcdH (DABAL43B_0983).
Crotonoyl-CoA => (S)-3-Hydroxybutanoyl-CoA. (S)-3-Hydroxybutanoyl-CoA <=> Crotonoyl-CoA + H2O (R03026, EC 4.2.1.17). Catalysed by 3-hydroxyacyl-CoA dehydrogenase / enoyl-CoA hydratase / 3-hydroxybutyryl-CoA epimerase: DABAL43B_1139, fadB1 (DABAL43B_1517); 3-hydroxyacyl-CoA dehydrogenase / enoyl-CoA hydratase / 3-hydroxybutyryl-CoA epimerase / enoyl-CoA isomerase: fadB3 (DABAL43B_2537).
(S)-3-Hydroxybutanoyl-CoA => Acetoacetyl-CoA. (S)-3-Hydroxybutanoyl-CoA + NAD+ <=> Acetoacetyl-CoA + NADH + H+ (R01975, EC 1.1.1.35). Catalysed by 3-hydroxyacyl-CoA dehydrogenase / enoyl-CoA hydratase / 3-hydroxybutyryl-CoA epimerase: DABAL43B_1139, fadB1; 3-hydroxyacyl-CoA dehydrogenase / enoyl-CoA hydratase / 3-hydroxybutyryl-CoA epimerase / enoyl-CoA isomerase: fadB3.
Acetoacetyl-CoA => Acetyl-CoA. 2 Acetyl-CoA <=> CoA + Acetoacetyl-CoA (R00238, EC 2.3.1.9). Catalysed by acetyl-CoA C-acetyltransferase: DABAL43B_0330, DABAL43B_1138, fadA1 (DABAL43B_1518), DABAL43B_1773.
5-Hydroxykynurenamine => 4,6-Dihydroxyquinoline. 5-Hydroxykynurenamine + H2O + Oxygen <=> 4,6-Dihydroxyquinoline + Ammonia + Hydrogen peroxide + H2O (R04908, EC 1.4.3.4). Catalysed by monoamine oxidase: DABAL43B_1538, DABAL43B_1710.
Serotonin => 5-Hydroxyindoleacetaldehyde. Serotonin + H2O + Oxygen <=> 5-Hydroxyindoleacetaldehyde + Ammonia + Hydrogen peroxide (R02908, EC 1.4.3.4). Catalysed by monoamine oxidase: DABAL43B_1538, DABAL43B_1710.
5-Hydroxyindoleacetaldehyde => 5-Hydroxyindoleacetate. 5-Hydroxyindoleacetaldehyde + NAD+ + H2O <=> 5-Hydroxyindoleacetate + H+ + NADH (R04903, EC 1.2.1.3). Catalysed by aldehyde dehydrogenase (NAD+): pchA.
Tryptamine => Indole-3-acetaldehyde. Tryptamine + H2O + Oxygen <=> Indole-3-acetaldehyde + Ammonia + Hydrogen peroxide (R02173, EC 1.4.3.4). Catalysed by monoamine oxidase: DABAL43B_1538, DABAL43B_1710.
